Phospholipid metabolism in Peribacillus asahii

Class: Lipid metabolism. Proteins placed by automatic annotation (unreviewed entries).

Member: acyl phosphate:glycerol-3-phosphate acyltransferase (EC 2.3.1.275). Genes: plsY (D1953_17145, A0A398B503)
  an acyl phosphate + sn-glycerol 3-phosphate = a 1-acyl-sn-glycero-3-phosphate + phosphate [RHEA:34075]
Member: phosphate acyltransferase (EC 2.3.1.274). Genes: plsX (D1953_07825, A0A398BEH4)
  a fatty acyl-[ACP] + phosphate = an acyl phosphate + holo-[ACP] [RHEA:42292]
